Organism: Durio zibethinus
Source: MapMan bin assignment (PLAZA 5.0)

Genes assigned to this bin (23):
Duzib084G0995 Duzib093G1374 Duzib106G0518 Duzib116G0148 Duzib133G0815 Duzib147G0046 Duzib147G0096 Duzib150G1056 Duzib151G1111 Duzib168G0068 Duzib168G0384 Duzib168G1541 Duzib170G0192 Duzib170G0685 Duzib177G0127 Duzib177G0435 Duzib187G0141 Duzib187G1308 Duzib211G0609 Duzib235G0242 Duzib235G1437 Duzib251G0491 Duzib264G0850

MapMan bin: Protein modification > phosphorylation > TKL protein kinase superfamily > protein kinase (LysM)
Identifier: 18.4.1.21
Parent bin: Protein modification > phosphorylation > TKL protein kinase superfamily
